MapMan bin: RNA biosynthesis > RNA polymerase II-dependent transcription > transcription initiation > TFIIa basal transcription factor heterodimer
Species: Manihot esculenta
Database: MapMan bin assignment (MapMan store resource 540)
Identifier: 15.3.3.1
Parent bin: RNA biosynthesis > RNA polymerase II-dependent transcription > transcription initiation
Child terms with annotated genes: RNA biosynthesis > RNA polymerase II-dependent transcription > transcription initiation > TFIIa basal transcription factor heterodimer > large subunit (2); RNA biosynthesis > RNA polymerase II-dependent transcription > transcription initiation > TFIIa basal transcription factor heterodimer > small subunit (1)

RNA biosynthesis > RNA polymerase II-dependent transcription > transcription initiation > TFIIa basal transcription factor heterodimer > large subunit (2):
LOC110608746 LOC110620654

RNA biosynthesis > RNA polymerase II-dependent transcription > transcription initiation > TFIIa basal transcription factor heterodimer > small subunit (1):
- LOC110605936 (transcription initiation factor IIA subunit 2)
